Polyprenyl Metabolism in Mycobacterium simiae MO323
Subsystem of EMBL GEMs Mycobacterium simiae MO323, a genome-scale metabolic model of Mycobacterium simiae MO323. It holds 4 reactions and 1 gene.
The model file names no subsystems; reactions are grouped by the subsystem or pathway that their identifiers have in BiGG, VMH, KEGG or MetaCyc, so a group may be only a fragment of its pathway.

1. DCPDPS
   Farnesyl diphosphate + 7 Isopentenyl diphosphate => 7 Diphosphate + (E,E,E,E,E,E,E,Z,Z) Decaprenyl diphosphate  (cytosol)

2. UDPDPS2
   Isopentenyl diphosphate + (E,E,E,E,E,E,E,Z,Z) Decaprenyl diphosphate => Diphosphate + Undecaprenyl diphosphate  (cytosol)
   Genes: WP_044506939.1

3. Decaprenyl synthase, EC 2.5.1.91
   Farnesyl diphosphate + 7 Isopentenyl diphosphate => 7 Diphosphate + All trans Decaprenyl diphosphate  (cytosol)

4. Undecaprenyl-diphosphate synthase
   Isopentenyl diphosphate + All trans Decaprenyl diphosphate => Diphosphate + Undecaprenyl diphosphate  (cytosol)
   Genes: WP_044506939.1